One subsystem of EMBL GEMs Tolumonas auensis DSM 9187, a genome-scale metabolic model of Tolumonas auensis DSM 9187: 4 reactions and 4 genes.
The model file names no subsystems; reactions are grouped by the subsystem or pathway that their identifiers have in BiGG, VMH, KEGG or MetaCyc, so a group may be only a fragment of its pathway.

reaction | equation | compartment | EC | gene rule | PMID
Glycerol-3-phosphate dehydrogenase (FAD) | FAD + Glycerol 3-phosphate -> Dihydroxyacetone phosphate + FADH2 | cytosol | 1.1.99.5 | WP_012728297.1 | -
Isobutyryl-CoA mutase | Butanoyl-CoA <-> Isobutyryl-CoA | cytosol | 5.4.99.13 | - | -
Inositol 2-dehydrogenase | Myo-Inositol + NAD+ -> H+ + NADH + 2-Inosose | cytosol | 1.1.1.18 | WP_015878959.1 or WP_015880088.1 | -
Pyruvate synthase | CoA + Pyruvate + Ferredoxin (oxidized form 4:2) -> Acetyl-CoA + CO2 + H+ + Ferredoxin (reduced form 4:2) | cytosol | - | WP_041609839.1 | -

Genes: WP_012728297.1, WP_015878959.1, WP_015880088.1, WP_041609839.1

Subsystem: Central Metabolism